Organism: Eucalyptus grandis
Source: MapMan bin assignment (PLAZA 5.0)

Genes assigned to this bin (4):
- Eucgr.K02986
- LOC104426379 (RNA polymerase II C-terminal domain phosphatase-like 2)
- LOC104426380 (RNA polymerase II C-terminal domain phosphatase-like 2)
- LOC104445305 (RNA polymerase II C-terminal domain phosphatase-like 1)

MapMan bin: RNA biosynthesis > RNA polymerase II-dependent transcription > RNA polymerase-II phosphorylation/dephosphorylation > group-I phosphatase
Identifier: 15.3.2.2
Parent bin: RNA biosynthesis > RNA polymerase II-dependent transcription > RNA polymerase-II phosphorylation/dephosphorylation
